Styrene degradation in Gulosibacter hominis
Subsystem of 2770504.3 (emmamglass/ProbioticsAndWomensHealth), a genome-scale metabolic model of Gulosibacter hominis. It holds 3 reactions and 7 genes.
The model file names no subsystems; reactions are grouped by the subsystem or pathway that their identifiers have in BiGG, VMH, KEGG or MetaCyc, so a group may be only a fragment of its pathway.
The model names genes by KEGG entries, such as agm:DCE93_10230. These are probably homologs, not this organism's own genes.

1. rxn03704, EC 1.13.11.2
   O2 + 3-Vinylcatechol -> 2-Hydroxy-6-oxoocta-2,4,7-trienoate + H+  (cytosol)
   Genes: agm:DCE93_10230

2. Acrylamidase, EC 3.5.1.4
   Acrylamide + H2O -> Acrylate + NH3  (cytosol)
   Genes: ccap:AES38_05215 or lagg:B0E33_10030 or mvq:MYVA_1393 or vei:Veis_0353 or aau:AAur_3573

3. NIT2 (NITRILASE 2), EC 3.5.5.1
   NH3 + PACT -> Benzyl cyanide + 2 H2O + H+  (cytosol)
   Genes: swi:Swit_2469